Regulon: maker-scaffold01006-snap-gene-0.25 targets (part 21 of 23)
Species: Castanea mollissima
Database: PlantRegMap

Genes with the motif in their promoter, continued:
maker-scaffold13770-augustus-gene-0.5, maker-scaffold13778-augustus-gene-0.4, maker-scaffold13781-augustus-gene-0.6, maker-scaffold13792-snap-gene-0.4, maker-scaffold13825-augustus-gene-0.4, maker-scaffold13828-augustus-gene-0.7, maker-scaffold13838-snap-gene-0.5, maker-scaffold13841-augustus-gene-0.5, maker-scaffold13848-augustus-gene-0.5, maker-scaffold13859-snap-gene-0.7, maker-scaffold13865-augustus-gene-0.3, maker-scaffold13867-snap-gene-0.6, maker-scaffold13869-snap-gene-0.8, maker-scaffold13870-augustus-gene-0.6, maker-scaffold13874-augustus-gene-0.2, maker-scaffold13879-snap-gene-0.5, maker-scaffold13883-snap-gene-0.4, maker-scaffold13885-snap-gene-0.3, maker-scaffold13887-snap-gene-0.3, maker-scaffold13927-snap-gene-0.9, maker-scaffold13929-augustus-gene-0.9, maker-scaffold13949-snap-gene-0.5, maker-scaffold13955-augustus-gene-0.4, maker-scaffold13963-snap-gene-0.9, maker-scaffold13969-augustus-gene-0.5,
maker-scaffold13988-augustus-gene-0.4, maker-scaffold13994-snap-gene-0.6, maker-scaffold14000-augustus-gene-0.7, maker-scaffold14002-augustus-gene-0.10, maker-scaffold14006-augustus-gene-0.3, maker-scaffold14010-snap-gene-0.3, maker-scaffold14012-snap-gene-0.6, maker-scaffold14016-augustus-gene-0.6, maker-scaffold14018-snap-gene-0.7, maker-scaffold14056-snap-gene-0.4, maker-scaffold14058-snap-gene-0.3, maker-scaffold14060-augustus-gene-0.9, maker-scaffold14068-augustus-gene-0.13, maker-scaffold14070-snap-gene-0.4, maker-scaffold14113-snap-gene-0.5, maker-scaffold14123-snap-gene-0.4, maker-scaffold14132-snap-gene-0.7, maker-scaffold14134-augustus-gene-0.5, maker-scaffold14138-augustus-gene-0.8, maker-scaffold14140-augustus-gene-0.5, maker-scaffold14142-augustus-gene-0.6, maker-scaffold14158-augustus-gene-0.2, maker-scaffold14167-augustus-gene-0.4, maker-scaffold14171-snap-gene-0.7, maker-scaffold14184-snap-gene-0.3,
maker-scaffold14211-snap-gene-0.7, maker-scaffold14221-snap-gene-0.8, maker-scaffold14222-augustus-gene-0.6, maker-scaffold14230-snap-gene-0.6, maker-scaffold14231-snap-gene-0.1, maker-scaffold14251-snap-gene-0.2, maker-scaffold14263-augustus-gene-0.2, maker-scaffold14281-snap-gene-0.9, maker-scaffold14294-augustus-gene-0.5, maker-scaffold14303-augustus-gene-0.0, maker-scaffold14333-snap-gene-0.4, maker-scaffold14353-augustus-gene-0.7, maker-scaffold14380-snap-gene-0.7, maker-scaffold14381-snap-gene-0.10, maker-scaffold14381-snap-gene-0.9, maker-scaffold14396-augustus-gene-0.2, maker-scaffold14402-augustus-gene-0.4, maker-scaffold14418-snap-gene-0.5, maker-scaffold14432-snap-gene-0.9, maker-scaffold14446-augustus-gene-0.9, maker-scaffold14451-snap-gene-0.10, maker-scaffold14462-snap-gene-0.3, maker-scaffold14467-augustus-gene-0.5, maker-scaffold14468-augustus-gene-0.7, maker-scaffold14487-snap-gene-0.7,
maker-scaffold14494-snap-gene-0.4, maker-scaffold14495-snap-gene-0.3, maker-scaffold14507-augustus-gene-0.7, maker-scaffold14524-snap-gene-0.4, maker-scaffold14559-snap-gene-0.4, maker-scaffold14563-augustus-gene-0.4, maker-scaffold14565-augustus-gene-0.4, maker-scaffold14567-augustus-gene-0.5, maker-scaffold14581-augustus-gene-0.6, maker-scaffold14597-augustus-gene-0.4, maker-scaffold14599-augustus-gene-0.4, maker-scaffold14604-snap-gene-0.3, maker-scaffold14607-augustus-gene-0.7, maker-scaffold14612-augustus-gene-0.4, maker-scaffold14625-augustus-gene-0.6, maker-scaffold14647-augustus-gene-0.2, maker-scaffold14654-augustus-gene-0.5, maker-scaffold14663-augustus-gene-0.6, maker-scaffold14700-augustus-gene-0.2, maker-scaffold14714-snap-gene-0.7, maker-scaffold14716-augustus-gene-0.5, maker-scaffold14731-augustus-gene-0.3, maker-scaffold14744-snap-gene-0.6, maker-scaffold14745-augustus-gene-0.7, maker-scaffold14763-snap-gene-0.4,
maker-scaffold14791-snap-gene-0.8, maker-scaffold14792-augustus-gene-0.6, maker-scaffold14803-snap-gene-0.2, maker-scaffold14807-augustus-gene-0.9, maker-scaffold14816-augustus-gene-0.6, maker-scaffold14832-snap-gene-0.6, maker-scaffold14837-snap-gene-0.6, maker-scaffold14847-augustus-gene-0.4, maker-scaffold14861-augustus-gene-0.6, maker-scaffold14866-augustus-gene-0.5, maker-scaffold14873-snap-gene-0.5, maker-scaffold14875-augustus-gene-0.7, maker-scaffold14878-augustus-gene-0.4, maker-scaffold14893-augustus-gene-0.6, maker-scaffold14897-augustus-gene-0.7, maker-scaffold14899-snap-gene-0.12, maker-scaffold14907-augustus-gene-0.3, maker-scaffold14908-augustus-gene-0.5, maker-scaffold14908-snap-gene-0.6, maker-scaffold14926-augustus-gene-0.5, maker-scaffold14929-snap-gene-0.3, maker-scaffold14946-snap-gene-0.6, maker-scaffold14961-augustus-gene-0.2, maker-scaffold14966-snap-gene-0.10, maker-scaffold14977-augustus-gene-0.5,
maker-scaffold14980-augustus-gene-0.2, maker-scaffold14982-augustus-gene-0.5, maker-scaffold14985-snap-gene-0.4, maker-scaffold15011-augustus-gene-0.6, maker-scaffold15014-snap-gene-0.5, maker-scaffold15028-snap-gene-0.7, maker-scaffold15040-snap-gene-0.7, maker-scaffold15041-augustus-gene-0.7, maker-scaffold15044-snap-gene-0.6, maker-scaffold15045-augustus-gene-0.2, maker-scaffold15049-augustus-gene-0.3, maker-scaffold15072-snap-gene-0.8, maker-scaffold15074-augustus-gene-0.3, maker-scaffold15076-augustus-gene-0.6, maker-scaffold15087-augustus-gene-0.7, maker-scaffold15087-augustus-gene-0.8, maker-scaffold15093-snap-gene-0.6, maker-scaffold15109-augustus-gene-0.7, maker-scaffold15132-snap-gene-0.6, maker-scaffold15135-augustus-gene-0.5, maker-scaffold15138-augustus-gene-0.3, maker-scaffold15141-augustus-gene-0.4, maker-scaffold15142-augustus-gene-0.7, maker-scaffold15143-snap-gene-0.6, maker-scaffold15147-snap-gene-0.4,
maker-scaffold15150-snap-gene-0.5, maker-scaffold15171-augustus-gene-0.6, maker-scaffold15181-augustus-gene-0.5, maker-scaffold15186-snap-gene-0.7, maker-scaffold15191-snap-gene-0.4, maker-scaffold15213-augustus-gene-0.2, maker-scaffold15219-snap-gene-0.8, maker-scaffold15247-augustus-gene-0.6, maker-scaffold15249-augustus-gene-0.2, maker-scaffold15261-snap-gene-0.11, maker-scaffold15290-snap-gene-0.5, maker-scaffold15293-snap-gene-0.6, maker-scaffold15307-augustus-gene-0.6, maker-scaffold15309-snap-gene-0.5, maker-scaffold15314-augustus-gene-0.3, maker-scaffold15317-augustus-gene-0.2, maker-scaffold15323-augustus-gene-0.3, maker-scaffold15340-snap-gene-0.7, maker-scaffold15345-augustus-gene-0.7, maker-scaffold15347-augustus-gene-0.10, maker-scaffold15349-snap-gene-0.4, maker-scaffold15373-snap-gene-0.5, maker-scaffold15397-snap-gene-0.4, maker-scaffold15410-snap-gene-0.5, maker-scaffold15427-augustus-gene-0.3,
maker-scaffold15432-snap-gene-0.6, maker-scaffold15433-augustus-gene-0.8, maker-scaffold15441-snap-gene-0.7, maker-scaffold15447-snap-gene-0.5, maker-scaffold15458-augustus-gene-0.4, maker-scaffold15479-augustus-gene-0.7, maker-scaffold15486-augustus-gene-0.3, maker-scaffold15501-augustus-gene-0.5, maker-scaffold15516-snap-gene-0.6, maker-scaffold15523-augustus-gene-0.12, maker-scaffold15525-augustus-gene-0.5, maker-scaffold15539-snap-gene-0.10, maker-scaffold15539-snap-gene-0.9, maker-scaffold15548-snap-gene-0.7, maker-scaffold15564-augustus-gene-0.6, maker-scaffold15581-snap-gene-0.4, maker-scaffold15608-snap-gene-0.8, maker-scaffold15610-augustus-gene-0.4, maker-scaffold15610-augustus-gene-0.5, maker-scaffold15654-augustus-gene-0.3, maker-scaffold15695-snap-gene-0.7, maker-scaffold15704-augustus-gene-0.2, maker-scaffold15716-augustus-gene-0.8, maker-scaffold15732-snap-gene-0.9, maker-scaffold15761-snap-gene-0.7,
maker-scaffold15767-snap-gene-0.8, maker-scaffold15768-augustus-gene-0.2, maker-scaffold15772-augustus-gene-0.2, maker-scaffold15784-augustus-gene-0.4, maker-scaffold15796-augustus-gene-0.3, maker-scaffold15818-augustus-gene-0.4, maker-scaffold15831-augustus-gene-0.6, maker-scaffold15831-snap-gene-0.7, maker-scaffold15858-augustus-gene-0.3, maker-scaffold15859-augustus-gene-0.3, maker-scaffold15860-snap-gene-0.5, maker-scaffold15866-snap-gene-0.10, maker-scaffold15871-augustus-gene-0.7, maker-scaffold15871-snap-gene-0.8, maker-scaffold15883-augustus-gene-0.11, maker-scaffold15889-augustus-gene-0.3, maker-scaffold15901-snap-gene-0.6, maker-scaffold15914-snap-gene-0.9, maker-scaffold15916-snap-gene-0.5, maker-scaffold15919-augustus-gene-0.3, maker-scaffold15930-augustus-gene-0.3, maker-scaffold15933-augustus-gene-0.8, maker-scaffold15933-augustus-gene-0.9, maker-scaffold15935-augustus-gene-0.4, maker-scaffold15950-snap-gene-0.6,
maker-scaffold15955-augustus-gene-0.4, maker-scaffold15959-augustus-gene-0.3, maker-scaffold15967-augustus-gene-0.4, maker-scaffold15973-augustus-gene-0.6, maker-scaffold15976-augustus-gene-0.4, maker-scaffold15994-augustus-gene-0.4, maker-scaffold15999-augustus-gene-0.5, maker-scaffold16013-augustus-gene-0.1, maker-scaffold16016-augustus-gene-0.5, maker-scaffold16039-snap-gene-0.5, maker-scaffold16040-snap-gene-0.7, maker-scaffold16060-snap-gene-0.7, maker-scaffold16063-augustus-gene-0.4, maker-scaffold16064-snap-gene-0.4, maker-scaffold16065-augustus-gene-0.4, maker-scaffold16078-augustus-gene-0.5, maker-scaffold16081-snap-gene-0.7, maker-scaffold16093-augustus-gene-0.4, maker-scaffold16107-snap-gene-0.4, maker-scaffold16113-augustus-gene-0.9, maker-scaffold16119-snap-gene-0.10, maker-scaffold16120-augustus-gene-0.4, maker-scaffold16129-augustus-gene-0.4, maker-scaffold16132-snap-gene-0.4, maker-scaffold16142-augustus-gene-0.8,
maker-scaffold16170-augustus-gene-0.4, maker-scaffold16171-snap-gene-0.4, maker-scaffold16178-augustus-gene-0.4, maker-scaffold16190-augustus-gene-0.5, maker-scaffold16204-snap-gene-0.7, maker-scaffold16215-snap-gene-0.2, maker-scaffold16216-augustus-gene-0.6, maker-scaffold16271-augustus-gene-0.7, maker-scaffold16273-snap-gene-0.8, maker-scaffold16283-snap-gene-0.8, maker-scaffold16284-augustus-gene-0.3, maker-scaffold16288-snap-gene-0.5, maker-scaffold16294-snap-gene-0.10, maker-scaffold16308-augustus-gene-0.4, maker-scaffold16317-snap-gene-0.5, maker-scaffold16341-augustus-gene-0.5, maker-scaffold16348-snap-gene-0.5, maker-scaffold16360-snap-gene-0.6, maker-scaffold16369-snap-gene-0.8, maker-scaffold16370-snap-gene-0.4, maker-scaffold16379-augustus-gene-0.2, maker-scaffold16401-snap-gene-0.6, maker-scaffold16412-snap-gene-0.9, maker-scaffold16425-augustus-gene-0.5, maker-scaffold16432-augustus-gene-0.3,
maker-scaffold16437-snap-gene-0.5, maker-scaffold16464-augustus-gene-0.2, maker-scaffold16469-snap-gene-0.3, maker-scaffold16481-augustus-gene-0.3, maker-scaffold16507-augustus-gene-0.8, maker-scaffold16551-augustus-gene-0.3, maker-scaffold16552-augustus-gene-0.2, maker-scaffold16568-augustus-gene-0.2, maker-scaffold16572-snap-gene-0.7, maker-scaffold16573-snap-gene-0.4, maker-scaffold16581-augustus-gene-0.4, maker-scaffold16586-augustus-gene-0.5, maker-scaffold16593-snap-gene-0.6, maker-scaffold16597-snap-gene-0.5, maker-scaffold16611-augustus-gene-0.13, maker-scaffold16632-snap-gene-0.7, maker-scaffold16637-augustus-gene-0.3, maker-scaffold16642-snap-gene-0.4, maker-scaffold16654-snap-gene-0.3, maker-scaffold16661-augustus-gene-0.6, maker-scaffold16690-augustus-gene-0.3, maker-scaffold16712-augustus-gene-0.0, maker-scaffold16725-snap-gene-0.4, maker-scaffold16726-snap-gene-0.7, maker-scaffold16749-augustus-gene-0.4,
maker-scaffold16749-snap-gene-0.5, maker-scaffold16759-snap-gene-0.6, maker-scaffold16772-augustus-gene-0.7, maker-scaffold16779-snap-gene-0.3, maker-scaffold16782-augustus-gene-0.5, maker-scaffold16790-augustus-gene-0.4, maker-scaffold16845-augustus-gene-0.6, maker-scaffold16845-snap-gene-0.7, maker-scaffold16852-snap-gene-0.5, maker-scaffold16864-augustus-gene-0.8, maker-scaffold16879-snap-gene-0.4, maker-scaffold16890-augustus-gene-0.1, maker-scaffold16895-snap-gene-0.4, maker-scaffold16924-snap-gene-0.3, maker-scaffold16945-augustus-gene-0.2, maker-scaffold16955-augustus-gene-0.3, maker-scaffold16957-augustus-gene-0.4, maker-scaffold16959-snap-gene-0.2, maker-scaffold16960-snap-gene-0.5, maker-scaffold16982-augustus-gene-0.3, maker-scaffold16983-augustus-gene-0.9, maker-scaffold17003-augustus-gene-0.2, maker-scaffold17010-augustus-gene-0.7, maker-scaffold17013-snap-gene-0.4, maker-scaffold17015-snap-gene-0.5,
maker-scaffold17021-snap-gene-0.7, maker-scaffold17028-augustus-gene-0.6, maker-scaffold17038-augustus-gene-0.3, maker-scaffold17053-augustus-gene-0.4, maker-scaffold17066-augustus-gene-0.2, maker-scaffold17072-snap-gene-0.3, maker-scaffold17081-augustus-gene-0.1, maker-scaffold17112-augustus-gene-0.3, maker-scaffold17120-snap-gene-0.4, maker-scaffold17136-augustus-gene-0.6, maker-scaffold17142-snap-gene-0.8, maker-scaffold17145-snap-gene-0.6, maker-scaffold17153-snap-gene-0.3, maker-scaffold17170-augustus-gene-0.3, maker-scaffold17187-snap-gene-0.10, maker-scaffold17189-augustus-gene-0.5, maker-scaffold17191-augustus-gene-0.2, maker-scaffold17192-augustus-gene-0.0, maker-scaffold17222-snap-gene-0.5, maker-scaffold17239-snap-gene-0.4, maker-scaffold17239-snap-gene-0.5, maker-scaffold17244-augustus-gene-0.10, maker-scaffold17249-augustus-gene-0.4, maker-scaffold17251-snap-gene-0.3, maker-scaffold17259-snap-gene-0.5,
maker-scaffold17290-snap-gene-0.3, maker-scaffold17313-snap-gene-0.5, maker-scaffold17315-augustus-gene-0.5, maker-scaffold17320-snap-gene-0.2, maker-scaffold17335-snap-gene-0.6, maker-scaffold17354-augustus-gene-0.3, maker-scaffold17361-snap-gene-0.6, maker-scaffold17371-snap-gene-0.5, maker-scaffold17420-snap-gene-0.5, maker-scaffold17475-augustus-gene-0.2, maker-scaffold17476-snap-gene-0.6, maker-scaffold17505-augustus-gene-0.3, maker-scaffold17516-snap-gene-0.8, maker-scaffold17517-augustus-gene-0.4, maker-scaffold17541-snap-gene-0.4, maker-scaffold17543-augustus-gene-0.3, maker-scaffold17562-snap-gene-0.6, maker-scaffold17578-snap-gene-0.4, maker-scaffold17608-snap-gene-0.5, maker-scaffold17610-augustus-gene-0.4, maker-scaffold17617-snap-gene-0.10, maker-scaffold17654-augustus-gene-0.3, maker-scaffold17658-snap-gene-0.4, maker-scaffold17662-augustus-gene-0.3, maker-scaffold17700-augustus-gene-0.5,
maker-scaffold17713-snap-gene-0.7, maker-scaffold17721-snap-gene-0.4, maker-scaffold17743-snap-gene-0.3, maker-scaffold17751-snap-gene-0.3, maker-scaffold17752-snap-gene-0.4, maker-scaffold17787-augustus-gene-0.3, maker-scaffold17792-snap-gene-0.5, maker-scaffold17803-augustus-gene-0.3, maker-scaffold17823-snap-gene-0.7, maker-scaffold17842-snap-gene-0.5, maker-scaffold17909-snap-gene-0.5, maker-scaffold17911-snap-gene-0.4, maker-scaffold17915-augustus-gene-0.7, maker-scaffold17937-snap-gene-0.6, maker-scaffold17950-snap-gene-0.2, maker-scaffold17995-augustus-gene-0.0, maker-scaffold18007-augustus-gene-0.3, maker-scaffold18014-snap-gene-0.5, maker-scaffold18038-augustus-gene-0.3, maker-scaffold18048-augustus-gene-0.3, maker-scaffold18054-snap-gene-0.3, maker-scaffold18070-snap-gene-0.2, maker-scaffold18072-snap-gene-0.3, maker-scaffold18084-augustus-gene-0.3, maker-scaffold18087-snap-gene-0.3,
maker-scaffold18092-snap-gene-0.4, maker-scaffold18102-augustus-gene-0.2, maker-scaffold18112-snap-gene-0.7, maker-scaffold18176-snap-gene-0.3, maker-scaffold18217-augustus-gene-0.4, maker-scaffold18226-augustus-gene-0.7, maker-scaffold18254-snap-gene-0.3, maker-scaffold18255-augustus-gene-0.3, maker-scaffold18350-augustus-gene-0.3, maker-scaffold18359-snap-gene-0.3, maker-scaffold18360-augustus-gene-0.4, maker-scaffold18367-augustus-gene-0.6, maker-scaffold18371-snap-gene-0.4, maker-scaffold18376-snap-gene-0.4, maker-scaffold18383-snap-gene-0.4, maker-scaffold18386-augustus-gene-0.5, maker-scaffold18391-snap-gene-0.8, maker-scaffold18402-augustus-gene-0.7, maker-scaffold18414-augustus-gene-0.5, maker-scaffold18424-augustus-gene-0.5, maker-scaffold18454-augustus-gene-0.3, maker-scaffold18459-snap-gene-0.3, maker-scaffold18474-augustus-gene-0.2, maker-scaffold18478-snap-gene-0.5, maker-scaffold18494-augustus-gene-0.2,
maker-scaffold18508-snap-gene-0.3, maker-scaffold18516-snap-gene-0.5, maker-scaffold18529-augustus-gene-0.1, maker-scaffold18537-augustus-gene-0.4, maker-scaffold18556-augustus-gene-0.2, maker-scaffold18568-augustus-gene-0.3, maker-scaffold18576-snap-gene-0.3, maker-scaffold18586-snap-gene-0.7, maker-scaffold18601-snap-gene-0.7, maker-scaffold18602-augustus-gene-0.5, maker-scaffold18603-augustus-gene-0.5, maker-scaffold18614-snap-gene-0.4, maker-scaffold18644-augustus-gene-0.2, maker-scaffold18650-snap-gene-0.4, maker-scaffold18685-augustus-gene-0.2, maker-scaffold18696-snap-gene-0.4, maker-scaffold18721-augustus-gene-0.3, maker-scaffold18723-augustus-gene-0.2, maker-scaffold18728-snap-gene-0.5, maker-scaffold18729-augustus-gene-0.8, maker-scaffold18775-snap-gene-0.3, maker-scaffold18793-snap-gene-0.5, maker-scaffold18795-snap-gene-0.3, maker-scaffold18811-augustus-gene-0.5, maker-scaffold18811-snap-gene-0.6,
maker-scaffold18822-snap-gene-0.7, maker-scaffold18854-snap-gene-0.4, maker-scaffold18860-augustus-gene-0.2, maker-scaffold18863-augustus-gene-0.3, maker-scaffold18867-augustus-gene-0.8, maker-scaffold18884-snap-gene-0.3, maker-scaffold18892-augustus-gene-0.4, maker-scaffold18894-snap-gene-0.3, maker-scaffold18912-augustus-gene-0.1, maker-scaffold18954-snap-gene-0.3, maker-scaffold18957-augustus-gene-0.2, maker-scaffold18963-snap-gene-0.6, maker-scaffold18979-snap-gene-0.4, maker-scaffold19027-augustus-gene-0.4, maker-scaffold19124-snap-gene-0.3, maker-scaffold19126-snap-gene-0.3, maker-scaffold19179-snap-gene-0.5, maker-scaffold19182-snap-gene-0.6, maker-scaffold19188-snap-gene-0.4, maker-scaffold19197-snap-gene-0.3, maker-scaffold19202-augustus-gene-0.3, maker-scaffold19225-snap-gene-0.7, maker-scaffold19226-augustus-gene-0.5, maker-scaffold19255-augustus-gene-0.3, maker-scaffold19256-snap-gene-0.6,
maker-scaffold19259-snap-gene-0.4, maker-scaffold19266-augustus-gene-0.2, maker-scaffold19289-augustus-gene-0.8, maker-scaffold19306-snap-gene-0.3, maker-scaffold19317-snap-gene-0.7, maker-scaffold19321-augustus-gene-0.2, maker-scaffold19343-augustus-gene-0.2, maker-scaffold19345-augustus-gene-0.3, maker-scaffold19357-snap-gene-0.3, maker-scaffold19403-snap-gene-0.7, maker-scaffold19423-augustus-gene-0.3, maker-scaffold19482-snap-gene-0.7, maker-scaffold19484-snap-gene-0.5, maker-scaffold19556-augustus-gene-0.4, maker-scaffold19597-snap-gene-0.4, maker-scaffold19632-augustus-gene-0.2, maker-scaffold19633-augustus-gene-0.4, maker-scaffold19639-augustus-gene-0.2, maker-scaffold19642-snap-gene-0.3, maker-scaffold19654-augustus-gene-0.3, maker-scaffold19673-augustus-gene-0.0, maker-scaffold19674-augustus-gene-0.3, maker-scaffold19679-augustus-gene-0.4, maker-scaffold19713-augustus-gene-0.2, maker-scaffold19714-augustus-gene-0.2,
maker-scaffold19722-augustus-gene-0.7, maker-scaffold19729-snap-gene-0.3, maker-scaffold19738-augustus-gene-0.2, maker-scaffold19750-snap-gene-0.2, maker-scaffold19754-snap-gene-0.2, maker-scaffold19808-augustus-gene-0.2, maker-scaffold19822-augustus-gene-0.2, maker-scaffold19826-augustus-gene-0.2, maker-scaffold19835-augustus-gene-0.2, maker-scaffold19847-snap-gene-0.6, maker-scaffold19856-snap-gene-0.3, maker-scaffold19876-augustus-gene-0.2, maker-scaffold19882-snap-gene-0.9, maker-scaffold19915-snap-gene-0.4, maker-scaffold19940-snap-gene-0.4, maker-scaffold20003-snap-gene-0.5, maker-scaffold20015-augustus-gene-0.4, maker-scaffold20026-augustus-gene-0.2, maker-scaffold20039-augustus-gene-0.2, maker-scaffold20055-snap-gene-0.5, maker-scaffold20099-augustus-gene-0.3, maker-scaffold20152-snap-gene-0.2, maker-scaffold20156-augustus-gene-0.2, maker-scaffold20165-snap-gene-0.4, maker-scaffold20232-augustus-gene-0.3,
maker-scaffold20261-augustus-gene-0.2, maker-scaffold20265-snap-gene-0.3, maker-scaffold20283-augustus-gene-0.2, maker-scaffold20290-snap-gene-0.4, maker-scaffold20298-snap-gene-0.5, maker-scaffold20299-snap-gene-0.3, maker-scaffold20309-snap-gene-0.7, maker-scaffold20324-snap-gene-0.3, maker-scaffold20328-augustus-gene-0.6, maker-scaffold20357-snap-gene-0.4, maker-scaffold20386-augustus-gene-0.3, maker-scaffold20389-snap-gene-0.2, maker-scaffold20397-snap-gene-0.3, maker-scaffold20414-snap-gene-0.2, maker-scaffold20437-augustus-gene-0.2, maker-scaffold20461-snap-gene-0.5, maker-scaffold20468-snap-gene-0.4, maker-scaffold20495-snap-gene-0.8, maker-scaffold20511-augustus-gene-0.6, maker-scaffold20556-augustus-gene-0.4, maker-scaffold20626-snap-gene-0.4, maker-scaffold20627-snap-gene-0.3, maker-scaffold20660-augustus-gene-0.1, maker-scaffold20665-augustus-gene-0.3, maker-scaffold20706-snap-gene-0.6,
maker-scaffold20715-augustus-gene-0.2, maker-scaffold20749-augustus-gene-0.1, maker-scaffold20750-snap-gene-0.4, maker-scaffold20760-augustus-gene-0.3, maker-scaffold20764-augustus-gene-0.3, maker-scaffold20796-augustus-gene-0.3, maker-scaffold20800-snap-gene-0.4, maker-scaffold20801-snap-gene-0.1, maker-scaffold20853-augustus-gene-0.3, maker-scaffold20856-augustus-gene-0.2, maker-scaffold20897-snap-gene-0.3, maker-scaffold20904-snap-gene-0.9, maker-scaffold20909-snap-gene-0.6, maker-scaffold20924-snap-gene-0.3, maker-scaffold20962-snap-gene-0.3, maker-scaffold20990-augustus-gene-0.3, maker-scaffold20998-augustus-gene-0.0, maker-scaffold21031-augustus-gene-0.2, maker-scaffold21081-augustus-gene-0.4, maker-scaffold21159-snap-gene-0.2, maker-scaffold21188-augustus-gene-0.4, maker-scaffold21208-snap-gene-0.2, maker-scaffold21231-augustus-gene-0.4, maker-scaffold21280-snap-gene-0.6, maker-scaffold21284-snap-gene-0.3,
maker-scaffold21315-augustus-gene-0.1, maker-scaffold21347-snap-gene-0.4, maker-scaffold21366-snap-gene-0.6, maker-scaffold21373-augustus-gene-0.4, maker-scaffold21375-snap-gene-0.3, maker-scaffold21407-snap-gene-0.2, maker-scaffold21422-snap-gene-0.1, maker-scaffold21424-augustus-gene-0.3, maker-scaffold21473-snap-gene-0.4, maker-scaffold21510-snap-gene-0.5, maker-scaffold21520-augustus-gene-0.0, maker-scaffold21542-snap-gene-0.3, maker-scaffold21552-snap-gene-0.3, maker-scaffold21559-snap-gene-0.7, maker-scaffold21603-augustus-gene-0.4, maker-scaffold21605-augustus-gene-0.3, maker-scaffold21629-augustus-gene-0.3, maker-scaffold21647-snap-gene-0.6, maker-scaffold21691-snap-gene-0.7, maker-scaffold21750-snap-gene-0.3, maker-scaffold21759-augustus-gene-0.4, maker-scaffold21794-augustus-gene-0.2, maker-scaffold21844-augustus-gene-0.3, maker-scaffold21853-snap-gene-0.3, maker-scaffold21868-snap-gene-0.4,
maker-scaffold21893-augustus-gene-0.5, maker-scaffold21901-augustus-gene-0.4, maker-scaffold21929-augustus-gene-0.2, maker-scaffold21975-augustus-gene-0.1, maker-scaffold21977-snap-gene-0.5, maker-scaffold21994-augustus-gene-0.6, maker-scaffold22053-snap-gene-0.3, maker-scaffold22068-snap-gene-0.4, maker-scaffold22071-augustus-gene-0.1, maker-scaffold22075-augustus-gene-0.2, maker-scaffold22091-snap-gene-0.3, maker-scaffold22125-snap-gene-0.3, maker-scaffold22128-snap-gene-0.3, maker-scaffold22198-snap-gene-0.3, maker-scaffold22247-augustus-gene-0.4, maker-scaffold22263-augustus-gene-0.2, maker-scaffold22282-snap-gene-0.6, maker-scaffold22319-augustus-gene-0.3, maker-scaffold22322-augustus-gene-0.3, maker-scaffold22344-augustus-gene-0.2, maker-scaffold22356-snap-gene-0.6, maker-scaffold22372-snap-gene-0.3, maker-scaffold22384-snap-gene-0.5, maker-scaffold22420-augustus-gene-0.2, maker-scaffold22440-snap-gene-0.4,
maker-scaffold22455-augustus-gene-0.2, maker-scaffold22524-snap-gene-0.4, maker-scaffold22534-augustus-gene-0.2, maker-scaffold22544-augustus-gene-0.2, maker-scaffold22560-augustus-gene-0.7, maker-scaffold22581-snap-gene-0.5, maker-scaffold22581-snap-gene-0.6, maker-scaffold22588-augustus-gene-0.3, maker-scaffold22594-snap-gene-0.1, maker-scaffold22601-augustus-gene-0.2, maker-scaffold22623-snap-gene-0.5, maker-scaffold22653-augustus-gene-0.3, maker-scaffold22660-snap-gene-0.3, maker-scaffold22664-augustus-gene-0.3, maker-scaffold22684-snap-gene-0.6, maker-scaffold22709-augustus-gene-0.1, maker-scaffold22723-augustus-gene-0.3, maker-scaffold22794-augustus-gene-0.4, maker-scaffold22799-snap-gene-0.5, maker-scaffold22800-snap-gene-0.6, maker-scaffold22808-snap-gene-0.5, maker-scaffold22871-augustus-gene-0.3, maker-scaffold22913-snap-gene-0.4, maker-scaffold22960-augustus-gene-0.2, maker-scaffold22985-augustus-gene-0.5,
maker-scaffold22992-augustus-gene-0.4, maker-scaffold23040-snap-gene-0.6, maker-scaffold23053-snap-gene-0.3, maker-scaffold23056-snap-gene-0.5, maker-scaffold23065-augustus-gene-0.5, maker-scaffold23096-augustus-gene-0.3, maker-scaffold23112-snap-gene-0.5, maker-scaffold23118-snap-gene-0.4, maker-scaffold23127-augustus-gene-0.2, maker-scaffold23143-augustus-gene-0.3, maker-scaffold23182-snap-gene-0.5, maker-scaffold23187-augustus-gene-0.2, maker-scaffold23200-snap-gene-0.3, maker-scaffold23210-snap-gene-0.0, maker-scaffold23313-augustus-gene-0.2, maker-scaffold23440-augustus-gene-0.2, maker-scaffold23450-snap-gene-0.3, maker-scaffold23470-snap-gene-0.3, maker-scaffold23477-augustus-gene-0.2, maker-scaffold23478-snap-gene-0.2, maker-scaffold23541-snap-gene-0.3, maker-scaffold23546-snap-gene-0.4, maker-scaffold23555-snap-gene-0.7, maker-scaffold23573-augustus-gene-0.4, maker-scaffold23598-snap-gene-0.5,
maker-scaffold23617-snap-gene-0.2, maker-scaffold23634-augustus-gene-0.1, maker-scaffold23660-augustus-gene-0.3, maker-scaffold23685-augustus-gene-0.4, maker-scaffold23712-augustus-gene-0.2, maker-scaffold23714-snap-gene-0.3, maker-scaffold23715-augustus-gene-0.2, maker-scaffold23716-augustus-gene-0.4, maker-scaffold23751-snap-gene-0.3, maker-scaffold23811-augustus-gene-0.6, maker-scaffold23830-snap-gene-0.1, maker-scaffold23849-snap-gene-0.3, maker-scaffold23871-snap-gene-0.2, maker-scaffold23873-snap-gene-0.3, maker-scaffold23901-snap-gene-0.3, maker-scaffold23902-augustus-gene-0.1, maker-scaffold23975-augustus-gene-0.2, maker-scaffold24048-snap-gene-0.4, maker-scaffold24050-snap-gene-0.4, maker-scaffold24052-snap-gene-0.2, maker-scaffold24104-augustus-gene-0.2, maker-scaffold24105-snap-gene-0.5, maker-scaffold24114-snap-gene-0.4, maker-scaffold24171-snap-gene-0.3, maker-scaffold24201-snap-gene-0.4,
maker-scaffold24211-augustus-gene-0.4, maker-scaffold24246-snap-gene-0.3, maker-scaffold24368-snap-gene-0.1, maker-scaffold24399-augustus-gene-0.2, maker-scaffold24408-augustus-gene-0.4, maker-scaffold24537-snap-gene-0.3, maker-scaffold24755-augustus-gene-0.4, maker-scaffold24784-snap-gene-0.3, maker-scaffold24813-snap-gene-0.3, maker-scaffold24816-augustus-gene-0.1, maker-scaffold24846-augustus-gene-0.0, maker-scaffold24847-augustus-gene-0.2, maker-scaffold24851-snap-gene-0.3, maker-scaffold24947-augustus-gene-0.4, maker-scaffold25011-snap-gene-0.3, maker-scaffold25055-augustus-gene-0.2, maker-scaffold25073-augustus-gene-0.2, maker-scaffold25101-snap-gene-0.3, maker-scaffold25122-snap-gene-0.1, maker-scaffold25279-snap-gene-0.3, maker-scaffold25388-snap-gene-0.4, maker-scaffold25407-snap-gene-0.3, maker-scaffold25410-augustus-gene-0.3, maker-scaffold25417-augustus-gene-0.3, maker-scaffold25492-snap-gene-0.3
